Protoheme biosynthesis in Zobellella endophytica

Class: Porphyrin-containing compound metabolism. Proteins placed by automatic annotation (unreviewed entries).

Sub-pathway: protoheme from protoporphyrin-IX
Step 1 of 1: protoporphyrin ferrochelatase (EC 4.98.1.1); coproporphyrin ferrochelatase (EC 4.99.1.9). Genes: hemH (C7H85_04030, A0A2P7RCT8)
  heme b + 2 H(+) = protoporphyrin IX + Fe(2+) [RHEA:22584]
  Fe-coproporphyrin III + 2 H(+) = coproporphyrin III + Fe(2+) [RHEA:49572]

Not placed at a step:
Other members. Genes: C7H85_10635 (A0A2P7R4I1)
